# Hedgehog signaling pathway - Protobothrops mucrosquamatus (Taiwan habu)
KEGG pathway pmur04340
Organism: Protobothrops mucrosquamatus (Taiwan habu) (Eukaryotes > Animals > Reptiles > Squamata)
Genes are placed on KEGG's reference pathway by orthology. The organism may not use every step.
Class: Environmental Information Processing > Signal transduction

[Interactions and regulation (reference wiring, genes placed by orthology)]
  PTCH1/PTCH2 inhibits SMO.
  GPR161 activates 3',5'-Cyclic AMP.
  3',5'-Cyclic AMP activates 107291148 [PKA]/107294019 [PKA].
  107291148 [PKA]/107294019 [PKA] binds CSNK1A1 group (CSNK1A1, CSNK1G2, CSNK1G1, CSNK1G3, CSNK1D, CSNK1E) and GSK3B.
  107291148 [PKA]/107294019 [PKA] activates GLI1 group (GLI1, GLI2, GLI3, 107300626 [GLI1]) by phosphorylation.
  GLI1 group binds SUFU and KIF7.
  IHH/DHH/SHH binds DISP1.
  HHATL inhibits HHAT.
  The complex of ARRB2/ARRB1 + KIF3A activates GLI1 group.
  KIF3A binds ARRB2/ARRB1.
  ARRB2/ARRB1 binds GPR161.
  HHIP inhibits IHH/DHH/SHH.
  IHH/DHH/SHH activates PTCH1/PTCH2 and GAS1 group (GAS1, BOC, CDON, 107296057 [LRP2]).
  PTCH1/PTCH2 binds GAS1 group.
  MEGF8 inhibits SMO.
  MGRN1 inhibits SMO.
  MOSMO inhibits SMO.
  GRK3/GRK2 binds CSNK1A1 group.
  GRK3/GRK2 activates SMO.
  SMO inhibits 107291148 [PKA]/107294019 [PKA].
  SMO binds ARRB2/ARRB1.
  CSNK1A1 group activates SMO by phosphorylation.
  GLI1 group represses expression of GLI1 group, PTCH1/PTCH2, HHIP, CCND1 and BCL2.
  107288848 [CUL1] binds BTRC/FBXW11.
  The complex of 107288848 [CUL1] + BTRC/FBXW11 ubiquitinates GLI1 group.
  SMURF2/SMURF1 ubiquitinates PTCH1/PTCH2.
  The complex of CUL3 + SPOP/SPOPL ubiquitinates SUFU.
  CUL3 binds SPOP/SPOPL.
  The complex of SPOP/SPOPL + CUL3 ubiquitinates GLI1 group.
  GLI1 group induces expression of GLI1 group, PTCH1/PTCH2, HHIP, CCND1 and BCL2.

[Genes]
  GRK3 (107287274): beta-adrenergic-receptor kinase [K00910; EC 2.7.11.15]
  GRK2 (107296663): beta-adrenergic-receptor kinase [K00910; EC 2.7.11.15]
  BCL2 (107283580): apoptosis regulator Bcl-2 [K02161]
  GSK3B (107286129): glycogen synthase kinase-3 beta [K03083; EC 2.7.11.26]
  107288848: cullin 1 [K03347]
  BTRC (107285262): F-box/WD repeat-containing protein 1A [K03362]
  FBXW11 (107290414): F-box and WD-40 domain protein 1/11 [K03362]
  CUL3 (107293616): cullin-3 [K03869]
  107291148: cAMP-dependent protein kinase catalytic subunit alpha [K04345; EC 2.7.11.11]
  107294019: cAMP-dependent protein kinase catalytic subunit beta [K04345; EC 2.7.11.11]
  ARRB2 (107285049): beta-arrestin [K04439]
  ARRB1 (107287033): beta-arrestin [K04439]
  CCND1 (107285821): G1/S-specific cyclin-D1 [K04503]
  SMURF2 (107284842): E3 ubiquitin-protein ligase SMURF2 [K04678; EC 2.3.2.26]
  SMURF1 (107302929): E3 ubiquitin-protein ligase SMURF1 [K04678; EC 2.3.2.26]
  PTCH1 (107294604): patched 1 [K06225]
  SMO (107296488): smoothened homolog [K06226]
  SUFU (107290841): suppressor of fused [K06229]
  GLI3 (107284936): zinc finger protein GLI3 [K06230]
  HHIP (107286200): hedgehog interacting protein [K06231]
  GAS1 (107289727): growth arrest-specific 1 [K06232]
  107296057: low density lipoprotein-related protein 2 [K06233]
  GPR161 (107300294): G-protein coupled receptor 161 [K08439]
  CSNK1A1 (107290597): casein kinase I isoform X1 [K08957; EC 2.7.11.1]
  CSNK1G2 (107282254): casein kinase 1, gamma [K08958; EC 2.7.11.1]
  CSNK1G1 (107289651): casein kinase 1, gamma [K08958; EC 2.7.11.1]
  CSNK1G3 (107292731): casein kinase 1, gamma [K08958; EC 2.7.11.1]
  CSNK1D (107288854): casein kinase I isoform X1 [K08959; EC 2.7.11.1]
  CSNK1E (107288617): casein kinase I [K08960; EC 2.7.11.1]
  KIF3A (107297597): kinesin-like protein KIF3A [K10394]
  SPOP (107282616): speckle-type POZ protein [K10523]
  SPOPL (107285854): speckle-type POZ protein [K10523]
  MGRN1 (107283981): E3 ubiquitin-protein ligase MGRN1 isoform X1 [K10604; EC 2.3.2.27]
  PTCH2 (107283405): patched 2 [K11101]
  SHH (107303327): sonic hedgehog protein isoform X3 [K11988]
  IHH (107291499): indian hedgehog protein [K11989]
  DHH (107286391): desert hedgehog protein [K11990]
  GLI1 (107300291): zinc finger protein GLI1 [K16797]
  107300626: zinc finger protein GLI1 [K16797]
  GLI2 (107288958): zinc finger protein GLI2 [K16798]
  KIF7 (107286855): kinesin-like protein KIF7 [K18806]
  BOC (107292244): brother of CDO [K20020]
  CDON (107298849): cell adhesion molecule-related/down-regulated by oncogenes [K20033]
  MOSMO (107292095): modulator of smoothened protein [K23663]
  MEGF8 (107289712): multipile epidermal growth factor-like domains protein 8 [K23664]
  IQCE (107290623): IQ domain-contaning protein E [K24677]
  HHAT (107286422): protein-cysteine N-palmitoyltransferase HHAT [K24678; EC 2.3.1.-]
  HHATL (107284368): protein-cysteine N-palmitoyltransferase HHAT-like protein [K24679]
  DISP1 (107302773): protein dispatched 1 [K24680]
  SCUBE2 (107294527): signal peptide, CUB and EGF-like domain-containing protein 2 [K24706]
